Type IV secretion system in Ensifer adhaerens Casida A

Genome GCF_000697965.2 (Alphaproteobacteria); 11 of 18 orthologous groups present.

- VirB1, Type IV secretion system lytic transglycosylase VirB1 (COG6031): FA04_RS24545 (WP_034800540.1, 223 aa)
- VirB2, Type IV secretion/DNA transfer system pilin VirB2/TrbC (COG3838): FA04_RS24540 (WP_034800542.1, 99 aa)
- VirB3, Type IV secretion system core protein VirB3 (COG3702): FA04_RS24535 (WP_034800543.1, 113 aa)
- VirB4, Type IV secretion system ATPase VirB4 (COG3451): FA04_RS24530 (WP_208870274.1, 794 aa)
- VirB6, Type IV secretion/DNA transfer system core protein VirB6, VirB6//TrbL family (COG3704): FA04_RS24515 (WP_034800551.1, 311 aa)
- VirB8, Type IV secretion/DNA transfer system core protein VirB8 (COG3736): FA04_RS24505 (WP_034800555.1, 223 aa)
- VirB9, Type IV secretion/DNA transfer system protein VirB9/TraO/TrbG/CagX (COG3504): FA04_RS24500 (WP_034800558.1, 284 aa)
- VirB10, Type IV secretion/DNA transfer system protein VirB10/TraF (COG2948): FA04_RS24495 (WP_034800560.1, 390 aa)
- VirB11, Type IV secretion system ATPase VirB11/Archaellum biosynthesis ATPase ArlI/FlaI (COG0630): FA04_RS24490 (WP_034800562.1, 330 aa)
- VirD4, Type IV secretion/DNA transfer system ATPase VirD4/TraG/TraD (COG3505): FA04_RS24755 (WP_034800238.1, 637 aa), FA04_RS34110 (WP_034796840.1, 641 aa)
- VirJ, Type IV secretion/DNA transfer system protein VirJ (COG3946): FA04_RS04555 (WP_234798751.1, 440 aa)
Not found in this genome: VirB5 (COG6032), VirB7 (COG6033), VirD2 (COG3843), TraF (COG4959), TrbD (COG5268), TrbF (COG3701), TrbL (COG3846)
